# RNA biosynthesis > transcriptional regulation > transcriptional repression > PPD-KIX repressor complex > component KIX

Organism: Cucumis sativus L.
Source: MapMan bin assignment (PLAZA 5.0)

Genes assigned to this bin (3):
- CsaV3_2G032130
- CsaV3_2G003030
- CsaV3_3G046400

Identifier: 15.5.51.7.2
Parent bin: RNA biosynthesis > transcriptional regulation > transcriptional repression > PPD-KIX repressor complex
